1,4-dihydroxy-2-naphthoate biosynthesis in Mycolicibacterium insubricum

Class: Quinol/quinone metabolism. Proteins placed by automatic annotation (unreviewed entries).

Sub-pathway: 1,4-dihydroxy-2-naphthoate from chorismate
Step 2 of 7: 2-succinyl-5-enolpyruvyl-6-hydroxy-3-cyclohexene-1-carboxylic-acid synthase (EC 2.2.1.9). Genes: menD (BST26_19345, A0A1X0CXX5)
  isochorismate + 2-oxoglutarate + H(+) = 5-enolpyruvoyl-6-hydroxy-2-succinyl-cyclohex-3-ene-1-carboxylate + CO2 [RHEA:25593]
Step 4 of 7: o-succinylbenzoate synthase (EC 4.2.1.113). Genes: menC (BST26_19335, A0A1X0CXZ0)
  (1R,6R)-6-hydroxy-2-succinyl-cyclohexa-2,4-diene-1-carboxylate = 2-succinylbenzoate + H2O [RHEA:10196]
Step 6 of 7: 1,4-dihydroxy-2-naphthoyl-CoA synthase (EC 4.1.3.36). Genes: menB (BST26_21175, A0A1X0CNT2)
  2-succinylbenzoyl-CoA + H(+) = 1,4-dihydroxy-2-naphthoyl-CoA + H2O [RHEA:26562]
